Organism: Citrus clementina
Source: MapMan bin assignment (PLAZA 5.0)

Ornithine (6):
LOC18031852, LOC18034010, LOC18036529, LOC18038408, LOC18044798, LOC18056005

Arginine (6):
LOC18041409, LOC18048206, LOC18042941, Ciclev10006484m.g, LOC18033689, LOC18037204

Gamma-aminobutyrate (2):
LOC18046053, LOC18052541

Proline (4):
- LOC18032970 (pyrroline-5-carboxylate reductase)
- LOC18044634 (delta-1-pyrroline-5-carboxylate synthase)
- LOC18038188 (delta-1-pyrroline-5-carboxylate synthase)
- LOC18051867 (ornithine aminotransferase, mitochondrial)

MapMan bin: Amino acid metabolism > biosynthesis > glutamate family > glutamate-derived amino acids
Identifier: 4.1.1.1
Parent bin: Amino acid metabolism > biosynthesis > glutamate family
Child terms with annotated genes: Amino acid metabolism > biosynthesis > glutamate family > glutamate-derived amino acids > ornithine (6); Amino acid metabolism > biosynthesis > glutamate family > glutamate-derived amino acids > arginine (6); Amino acid metabolism > biosynthesis > glutamate family > glutamate-derived amino acids > gamma-aminobutyrate (GABA) (2); Amino acid metabolism > biosynthesis > glutamate family > glutamate-derived amino acids > proline (4)
